Pentose phosphate pathway in Edwardsiella tarda EIB202
Subsystem of AGORA2 Edwardsiella tarda EIB202, a genome-scale metabolic model of Edwardsiella tarda EIB202, version 2.01. It holds 22 reactions and 32 genes.

- ATP + 2-deoxy-D-ribose → 2-deoxy-D-ribose 5-phosphate(2-) + ADP + proton in the cytosol. Deoxyribokinase (EC 2.7.1.15), encoded by ETAE_RS08465 or rbsK or ETAE_RS16450 or L1P05_RS08730 or rbsK or ETAE_RS09215. Rhea 30874; KEGG R02750; MetaNetX MNXR97781.
- 2-deoxy-D-ribose 5-phosphate(2-) ⇌ Acetaldehyde + Glyceraldehyde 3-phosphate in the cytosol. 2-Deoxy-D-ribose-5-phosphate acetaldehyde-lyase (EC 4.1.2.4), encoded by ETAE_RS02335. MetaNetX MNXR50871.
- 2-Dehydro-3-deoxy-D-gluconate 6-phosphate ⇌ Glyceraldehyde 3-phosphate + Pyruvate in the cytosol. 2-dehydro-3-deoxy-D-gluconate-6-phosphate (EC 4.1.2.14), encoded by 498217.4.1348_1.peg. MetaNetX MNXR55318.
- Glyceraldehyde 3-phosphate + Sedoheptulose 7-phosphate ⇌ D-Erythrose 4-phosphate + D-Fructose 6-phosphate in the cytosol. Transaldolase (EC 2.2.1.2), encoded by 498217.4.532_41.peg. KEGG R01827; MetaNetX MNXR104715.
- Sedoheptulose 1,7-bisphosphate ⇌ Dihydroxyacetone phosphate + D-Erythrose 4-phosphate in the cytosol. Sedoheptulose 1,7-bisphosphate D-glyceraldehyde-3-phosphate-lyase (EC 4.1.2.13), encoded by ETAE_RS13805. MetaNetX MNXR2186.
- D-Erythrose 4-phosphate + D-xylulose 5-phosphate(2-) ⇌ D-Fructose 6-phosphate + Glyceraldehyde 3-phosphate in the cytosol. Transketolase (EC 2.2.1.1), encoded by 498217.4.2734_42.peg. KEGG R01830; MetaNetX MNXR104869.
- proton + Thiamine diphosphate + D-xylulose 5-phosphate(2-) ⇌ alpha,beta-Dihydroxyethyl-ThDP + Glyceraldehyde 3-phosphate in the cytosol. D-xylulose-5-phosphate:thiamin diphosphate glycolaldehydetransferase, encoded by dxs.
- alpha-D-Ribose 5-phosphate + D-xylulose 5-phosphate(2-) ⇌ Glyceraldehyde 3-phosphate + Sedoheptulose 7-phosphate in the cytosol. Transketolase (EC 2.2.1.1), encoded by 498217.4.2734_42.peg. MetaNetX MNXR104868.
- ATP + Sedoheptulose 7-phosphate → ADP + proton + Sedoheptulose 1,7-bisphosphate in the cytosol. ATPSedoheptulose 7-phosphate 1-phosphotransferase (EC 2.7.1.11), encoded by ETAE_RS16090. MetaNetX MNXR4174.
- 2-Deoxy-D-ribose 1-phosphate ⇌ 2-deoxy-D-ribose 5-phosphate(2-) in the cytosol. 2-Deoxy-D-Ribose 1-Phosphate 1, 5-Phosphomutase Ec:5.4.2.7, encoded by (deoB or ETAE_RS02345) or ETAE_RS01565. MetaNetX MNXR4396.
- D-Glucose 6-phosphate + Nicotinamide adenine dinucleotide phosphate → 6-phospho-D-glucono-1,5-lactone + proton + Nicotinamide adenine dinucleotide phosphate - reduced in the cytosol. glucose 6-phosphate dehydrogenase, encoded by ETAE_RS06830 or zwf.
- 6-phospho-D-glucono-1,5-lactone + Water → 6-Phospho-D-gluconate + proton in the cytosol. 6-Phosphogluconolactonase (EC 3.1.1.31), encoded by 498217.4.1346_31.peg. Rhea 12559; KEGG R02035; MetaNetX MNXR102539.
- 6-Phospho-D-gluconate → 2-Dehydro-3-deoxy-D-gluconate 6-phosphate + Water in the cytosol. 6-phosphogluconate dehydratase (EC 4.2.1.12), encoded by 498217.4.1347_2.peg. MetaNetX MNXR1874.
- 6-Phospho-D-gluconate + Nicotinamide adenine dinucleotide phosphate → Carbon dioxide + Nicotinamide adenine dinucleotide phosphate - reduced + D-ribulose 5-phosphate(2-) in the cytosol. Phosphogluconate Dehydrogenase (EC 1.1.1.351, 1.1.1.44), encoded by 498217.4.1125_18.peg. Rhea 10119; KEGG R01528; MetaNetX MNXR100389.
- D-ribulose 5-phosphate(2-) ⇌ D-xylulose 5-phosphate(2-) in the cytosol. Ribulose 5-Phosphate 3-Epimerase (EC 5.1.3.1), encoded by rpe or ETAE_RS15195. KEGG R01529; MetaNetX MNXR104083.
- ATP + D-gluconate → 6-Phospho-D-gluconate + ADP + proton in the cytosol. gluconokinase (EC 2.7.1.12), encoded by (ETAE_RS00625 or gntK) or (ETAE_RS00625 or gntK). Rhea 19436; KEGG R01737; MetaNetX MNXR100390.
- Sedoheptulose + ATP ⇌ Sedoheptulose 1-phosphate + ADP + proton in the cytosol. ATP:Sedoheptulose 1-Phosphotransferase (EC 2.7.1.3), encoded by ETAE_RS00800. KEGG R03819.
- alpha-D-Ribose 1-phosphate ⇌ alpha-D-Ribose 5-phosphate in the cytosol. Phosphopentomutase (EC 5.4.2.-, 5.4.2.2, 5.4.2.7), encoded by (deoB or ETAE_RS02345) or ETAE_RS01565. MetaNetX MNXR103115.
- ATP + alpha-D-Ribose 5-phosphate ⇌ AMP + proton + 5-Phospho-alpha-D-ribose 1-diphosphate in the cytosol. Phosphoribosylpyrophosphate Synthetase (EC 2.7.6.1), encoded by (ETAE_RS06600 or prs) or relA. MetaNetX MNXR103215.
- ATP + D-ribose → ADP + proton + alpha-D-Ribose 5-phosphate in the cytosol. Ribokinase (EC 2.7.1.15), encoded by ETAE_RS08465 or rbsK or rbsK or ETAE_RS09215 or ETAE_RS16450 or L1P05_RS08730. MetaNetX MNXR103431.
- ATP + D-ribulose → ADP + proton + D-ribulose 5-phosphate(2-) in the cytosol. D-Ribulokinase (EC 2.7.1.47), encoded by L1P05_RS16155 or ETAE_RS15695 or (thiM or ETAE_RS04995).
- ATP + L-Ribulose → ADP + proton + L-Ribulose 5-phosphate in the cytosol. L-ribulokinase (L-ribulose) (EC 2.7.1.16), encoded by L1P05_RS16155. MetaNetX MNXR5448.